# Biosynthesis of unsaturated fatty acids - Microbacterium neungamense
KEGG pathway mnf01040
Organism: Microbacterium neungamense (Prokaryotes > Bacteria > Actinomycetota > Microbacterium)
Derived from the reference map by orthology, which does not show that the pathway is active here.
Class: Metabolism > Lipid metabolism

Reactions
(6Z,9Z,12Z,15Z,18Z,21Z)-Tetracosahexaenoyl-CoA => (2E,6Z,9Z,12Z,15Z,18Z,21Z)-Tetracosaheptaenoyl-CoA. (6Z,9Z,12Z,15Z,18Z,21Z)-Tetracosahexaenoyl-CoA + Oxygen <=> (2E,6Z,9Z,12Z,15Z,18Z,21Z)-Tetracosaheptaenoyl-CoA + Hydrogen peroxide (R07934, EC 1.3.3.6). Catalysed by acyl-CoA oxidase: JSY13_01115.
(6Z,9Z,12Z,15Z,18Z)-Tetracosapentaenoyl-CoA => (2E,6Z,9Z,12Z,15Z,18Z)-Tetracosahexaenoyl-CoA. (6Z,9Z,12Z,15Z,18Z)-Tetracosapentaenoyl-CoA + Oxygen <=> (2E,6Z,9Z,12Z,15Z,18Z)-Tetracosahexaenoyl-CoA + Hydrogen peroxide (R07950, EC 1.3.3.6). Catalysed by acyl-CoA oxidase: JSY13_01115.
Palmitoyl-CoA => Hexadecanoic acid. Palmitoyl-CoA + H2O <=> CoA + Hexadecanoic acid (R01274, EC 3.1.2.20). Catalysed by acyl-CoA thioesterase II: JSY13_05880.

Compounds on the reference map, across all species
Palmitoyl-CoA; Arachidonate; Hexadecanoic acid; Stearoyl-CoA; Oleoyl-CoA; (9Z)-Octadecenoic acid; Oleoyl-[acyl-carrier protein]; Octadecanoic acid; Linoleate; Eicosanoyl-CoA; Linoleoyl-CoA; Arachidonyl-CoA; gamma-Linolenoyl-CoA; Dihomo-gamma-linolenate; 8,11,14-Eicosatrienoyl-CoA; Octadecanoyl-[acyl-carrier protein]; Hexadecanoyl-[acp]; Icosanoic acid; (6Z,9Z,12Z)-Octadecatrienoic acid; (9Z,12Z,15Z)-Octadecatrienoic acid; (5Z,8Z,11Z,14Z,17Z)-Icosapentaenoic acid; (4Z,7Z,10Z,13Z,16Z,19Z)-Docosahexaenoic acid; Docosanoic acid; Erucic acid; Tetracosanoic acid; (15Z)-Tetracosenoic acid; Linoleoyl-[acyl-carrier protein]; alpha-Linolenoyl-ACP; (9Z,12Z,15Z)-Octadecatrienoyl-CoA; (6Z,9Z,12Z,15Z)-Octadecatetraenoyl-CoA; (8Z,11Z,14Z,17Z)-Icosatetraenoyl-CoA; (5Z,8Z,11Z,14Z,17Z)-Icosapentaenoyl-CoA; (7Z,10Z,13Z,16Z,19Z)-Docosapentaenoyl-CoA; (9Z,12Z,15Z,18Z,21Z)-Tetracosapentaenoyl-CoA; (6Z,9Z,12Z,15Z,18Z,21Z)-Tetracosahexaenoyl-CoA; (4Z,7Z,10Z,13Z,16Z,19Z)-Docosahexaenoyl-CoA; (7Z,10Z,13Z,16Z)-Docosatetraenoyl-CoA; (9Z,12Z,15Z,18Z)-Tetracosatetraenoyl-CoA; (6Z,9Z,12Z,15Z,18Z)-Tetracosapentaenoyl-CoA; (4Z,7Z,10Z,13Z,16Z)-Docosapentaenoyl-CoA; (11Z,14Z,17Z)-Icosatrienoyl-CoA; (11Z,14Z)-Icosadienoyl-CoA; (7Z,10Z,13Z,16Z,19Z)-Docosapentaenoic acid; Icosatrienoic acid; Icosadienoic acid; Icosenoic acid; Adrenic acid; Docosanoyl-CoA; Tetracosanoyl-CoA; Icosenoyl-CoA; Docosenoyl-CoA; Tetracosenoyl-CoA; (13Z,16Z)-Docosadienoic acid; (13Z,16Z)-Docosadienoyl-CoA; Ximenoyl-CoA; Palmitoleoyl-CoA; Cerotoyl-CoA; Montanoyl-CoA; (6Z,9Z)-Octadecadienoyl-CoA; (8Z,11Z)-Icosadienoyl-CoA; (5Z,8Z,11Z)-Icosatrienoyl-CoA; (7Z,10Z,13Z)-Docosatrienoyl-CoA; Sapienoyl-CoA; cis-Vaccenoyl-CoA; Paullinoyl-CoA; (11Z,14Z,17Z,20Z,23Z)-Hexacosapentaenoyl-CoA; (13Z,16Z,19Z,22Z,25Z)-Octacosapentaenoyl-CoA; (8Z,11Z,14Z,17Z,20Z,23Z)-Hexacosahexaenoyl-CoA; (10Z,13Z,16Z,19Z,22Z,25Z)-Octacosahexaenoyl-CoA; (11Z,14Z,17Z,20Z)-Hexacosatetraenoyl-CoA; (13Z,16Z,19Z,22Z)-Octacosatetraenoyl-CoA; (8Z,11Z,14Z,17Z,20Z)-Hexacosapentaenoyl-CoA; (10Z,13Z,16Z,19Z,22Z)-Octacosapentaenoyl-CoA; (6Z,9Z)-Hexadecadienoyl-CoA
